# Phytohormone action > salicylic acid > biosynthesis

Organism: Oryza brachyantha
Source: MapMan bin assignment (PLAZA 5.0)

Phytohormone action > salicylic acid > biosynthesis > isochorismate synthase (1):
OB09G14780

Identifier: 11.8.1
Parent bin: Phytohormone action > salicylic acid
Child terms with annotated genes: Phytohormone action > salicylic acid > biosynthesis > isochorismate synthase (1)
